MapMan bin: Carbohydrate metabolism > oxidative pentose phosphate pathway > non-oxidative phase > transaldolase
Species: Trochodendron aralioides
Database: MapMan bin assignment (PLAZA 5.0)
Identifier: 3.9.2.4
Parent bin: Carbohydrate metabolism > oxidative pentose phosphate pathway > non-oxidative phase

Genes assigned to this bin (2):
- TAR629G1443
- TAR371G0123
